AGORA2 Rothia dentocariosa M567: Vitamin B12 metabolism
Organism: Rothia dentocariosa M567
10 reactions and 4 genes.

- ATP + Cobinamide + H+ ⇌ Adenosyl cobinamide + triphosphate(5-) in the cytosol. Cobinamide adenyltransferase (EC 2.5.1.17), no gene assigned.
- Adenosyl cobinamide + ATP → Adenosyl cobinamide phosphate + ADP + H+ in the cytosol. Adenosyl cobinamide kinase (EC 2.7.1.156), no gene assigned.
- Adenosyl cobinamide phosphate + GTP + H+ → Adenosine-GDP-cobinamide + Diphosphate in the cytosol. Adenosyl cobinamide phosphate guanyltransferase (EC 2.7.1.156), no gene assigned.
- Adenosine-GDP-cobinamide + N1-(alpha-D-ribosyl)-5,6-dimethylbenzimidazole → Adenosylcobalamin + GMP + H+ in the cytosol. Adenosylcobalamin 5-phosphate synthase (EC 3.1.3.73), no gene assigned.
- 2 S-Adenosyl-L-methionine + Coproporphyrinogen III → 2 CO2 + 2 5-Deoxyadenosine + 2 L-methionine + Protoporphyrinogen IX in the cytosol. Oxygen Independent coproporphyrinogen-III oxidase (EC 1.3.99.22), no gene assigned.
- N1-(5-Phospho-alpha-D-ribosyl)-5,6-dimethylbenzimidazole + H2O → phosphate + N1-(alpha-D-ribosyl)-5,6-dimethylbenzimidazole in the cytosol. alpha-ribazole 5-phosphate phosphatase (EC 3.1.3.-), no gene assigned.
- S-Adenosyl-L-methionine + Uroporphyrinogen III ⇌ S-Adenosyl-L-homocysteine + H+ + Precorrin 1 in the cytosol. S adenosyl L methionine uroporphyrinogen III C methyltransferase, encoded by HMPREF0734_RS02300 or HMPREF0734_RS03500.
- S-Adenosyl-L-methionine + Precorrin 1 ⇌ S-Adenosyl-L-homocysteine + dihydrosirohydrochlorin in the cytosol. S adenosyl L methionine precorrin 1 C methyltransferase, encoded by HMPREF0734_RS02300 or HMPREF0734_RS03500.
- dihydrosirohydrochlorin + NAD+ → H+ + NADH + sirohydrochlorin in the cytosol. sirohydrochlorin dehydrogenase (NAD) (EC 1.3.1.76, 2.1.1.107), encoded by 563032.4.1137_2.peg or 563032.4.907_2.peg.
- Fe2+ + sirohydrochlorin → 3 H+ + Siroheme in the cytosol. sirohydrochlorin ferrochelatase (EC 2.1.1.107, 1.3.1.76, 4.99.1.4), no gene assigned.

Genes: HMPREF0734_RS02300, HMPREF0734_RS03500, 563032.4.1137_2.peg, 563032.4.907_2.peg